AGORA2 Halomonas campaniensis LS21: Glutamate metabolism
Organism: Halomonas campaniensis LS21
10 reactions and 17 genes.
Reactions are grouped by the subsystem they have in other AGORA2 strains.

1. glutamate racemase, EC 5.1.1.3
   D-Glutamate <-> L-glutamate  (cytoplasm)
   Genes: FF32_RS11170

2. 4-aminobutyrate transaminase, EC 2.6.1.19
   4-Aminobutanoate + 2-Oxoglutarate <-> L-glutamate + Succinic semialdehyde  (cytoplasm)
   Genes: FF32_RS17725 or FF32_RS03635 or FF32_RS09325 or FF32_RS01745

3. Glutamine Synthetase, EC 6.3.1.2
   ATP + L-glutamate + Ammonium -> ADP + L-glutamine + proton + hydrogenphosphate  (cytoplasm)
   Genes: FF32_RS07275

4. glutaminase, EC 1.4.1.13, 1.4.7.1, 3.5.1.2, 3.5.1.38, 4.3.3.6, 6.3.4.2, 6.3.5.2, 6.3.5.4, 6.3.5.5
   L-glutamine + Water -> L-glutamate + Ammonium  (cytoplasm)
   Genes: FF32_RS13125 or FF32_RS02980

5. Glutamate Decarboxylase, EC 4.1.1.15
   L-glutamate + proton -> 4-Aminobutanoate + Carbon dioxide  (cytoplasm)
   Genes: FF32_RS02530

6. glutamate dehydrogenase (NAD), EC 1.4.1.4
   L-glutamate + Water + Nicotinamide adenine dinucleotide -> 2-Oxoglutarate + proton + Nicotinamide adenine dinucleotide - reduced + Ammonium  (cytoplasm)
   Genes: FF32_RS11180 or FF32_RS08430

7. glutamate dehydrogenase (NADP), EC 1.4.1.4
   L-glutamate + Water + Nicotinamide adenine dinucleotide phosphate <-> 2-Oxoglutarate + proton + Nicotinamide adenine dinucleotide phosphate - reduced + Ammonium  (cytoplasm)
   Genes: FF32_RS17825

8. L-Glutamate:NADP+ oxidoreductase (transaminating), EC 1.4.1.13
   2 L-glutamate + Nicotinamide adenine dinucleotide phosphate <-> 2-Oxoglutarate + L-glutamine + proton + Nicotinamide adenine dinucleotide phosphate - reduced  (cytoplasm)
   Genes: FF32_RS09410 and (FF32_RS13070 or FF32_RS09405)

9. 1-pyrroline-5-carboxylate dehydrogenase, EC 1.5.1.12
   1-Pyrroline-5-carboxylate + 2 Water + Nicotinamide adenine dinucleotide -> L-glutamate + proton + Nicotinamide adenine dinucleotide - reduced  (cytoplasm)
   Genes: FF32_RS12275 or FF32_RS12270

10. 1-pyrroline-5-carboxylate dehydrogenase, EC 1.5.1.12
   L-Glutamate 5-semialdehyde + Water + Nicotinamide adenine dinucleotide -> L-glutamate + 2 proton + Nicotinamide adenine dinucleotide - reduced  (cytoplasm)
   Genes: FF32_RS12270 or FF32_RS12275

Genes: FF32_RS17725, FF32_RS03635, FF32_RS09325, FF32_RS01745, FF32_RS07275, FF32_RS02530, FF32_RS11180, FF32_RS08430, FF32_RS17825, FF32_RS13125, FF32_RS02980, FF32_RS09410, FF32_RS13070, FF32_RS09405, FF32_RS11170, FF32_RS12275, FF32_RS12270